# Naphthalene degradation - Rodentibacter abscessus
KEGG pathway rabs00626
Organism: Rodentibacter abscessus (Prokaryotes > Bacteria > other Gammaproteobacteria > Rodentibacter)
Derived from the reference map by orthology, which does not show that the pathway is active here.
Only part of this genome's gene assignments is listed here.
Class: Metabolism > Xenobiotics biodegradation and metabolism

## Reactions
- 1-Hydroxymethylnaphthalene => 1-Naphthaldehyde. 1-Hydroxymethylnaphthalene + NAD+ <=> 1-Naphthaldehyde + NADH + H+ (R06917, EC 1.1.1.1). Catalysed by acetaldehyde dehydrogenase / alcohol dehydrogenase: adhE (THUN1654_16770).
- (2-Naphthyl)methanol => 2-Naphthaldehyde. (2-Naphthyl)methanol + NAD+ <=> 2-Naphthaldehyde + NADH + H+ (R06927, EC 1.1.1.1). Catalysed by acetaldehyde dehydrogenase / alcohol dehydrogenase: adhE.
